Organism: Anaerotruncus colihominis DSM 17241. Proteins placed by automatic annotation (unreviewed entries).

Sub-pathway: 5-aminolevulinate from L-glutamyl-tRNA(Glu)
Step 1 of 2: glutamyl-tRNA reductase (EC 1.2.1.70). Genes: hemA (ANACOL_00811, B0P7S2)
  (S)-4-amino-5-oxopentanoate + tRNA(Glu) + NADP(+) = L-glutamyl-tRNA(Glu) + NADPH + H(+) [RHEA:12344]
Step 2 of 2: glutamate-1-semialdehyde 2,1-aminomutase (EC 5.4.3.8). Genes: hemL (ANACOL_00806, B0P7R7)
  (S)-4-amino-5-oxopentanoate = 5-aminolevulinate [RHEA:14265]

Sub-pathway: coproporphyrinogen-III from 5-aminolevulinate
Step 1 of 4: porphobilinogen synthase (EC 4.2.1.24). Genes: hemB (ANACOL_00807, B0P7R8)
  2 5-aminolevulinate = porphobilinogen + 2 H2O + H(+) [RHEA:24064]

Pathway: protoporphyrin-IX biosynthesis (porphyrin-containing compound metabolism) in Anaerotruncus colihominis DSM 17241.
